L-valine biosynthesis in Neisseria cinerea

Class: Amino-acid biosynthesis. Proteins placed by automatic annotation (unreviewed entries).

Sub-pathway: L-valine from pyruvate
Step 1 of 4: acetolactate synthase (EC 2.2.1.6). Genes: ilvB (I6G28_03330, A0A7T3BMU2), ilvN (I6G28_03335, A0A7T3BMY2)
  2 pyruvate + H(+) = (2S)-2-acetolactate + CO2 [RHEA:25249]
Step 2 of 4: ketol-acid reductoisomerase (NADP(+)) (EC 1.1.1.86); ketol-acid reductoisomerase [NAD(P)(+)] (EC 1.1.1.383). Genes: ilvC (I6G28_03345, A0A7T3BMR5)
  (2R)-2,3-dihydroxy-3-methylbutanoate + NADP(+) = (2S)-2-acetolactate + NADPH + H(+) [RHEA:22068]
  (2R,3R)-2,3-dihydroxy-3-methylpentanoate + NADP(+) = (S)-2-ethyl-2-hydroxy-3-oxobutanoate + NADPH + H(+) [RHEA:13493]
Step 3 of 4: dihydroxy-acid dehydratase (EC 4.2.1.9). Genes: ilvD (I6G28_04830, A0A7T3ESR2)
  (2R,3R)-2,3-dihydroxy-3-methylpentanoate = (S)-3-methyl-2-oxopentanoate + H2O [RHEA:27694]
  (2R)-2,3-dihydroxy-3-methylbutanoate = 3-methyl-2-oxobutanoate + H2O [RHEA:24809]
Step 4 of 4: branched-chain-amino-acid transaminase (EC 2.6.1.42). Genes: ilvE (I6G28_08295, A0A7T3EVJ2)
  L-isoleucine + 2-oxoglutarate = (S)-3-methyl-2-oxopentanoate + L-glutamate [RHEA:24801]
  L-leucine + 2-oxoglutarate = 4-methyl-2-oxopentanoate + L-glutamate [RHEA:18321]
  L-valine + 2-oxoglutarate = 3-methyl-2-oxobutanoate + L-glutamate [RHEA:24813]
